Thiamine diphosphate biosynthesis in Streptomyces tsukubensis

Class: Cofactor biosynthesis. Proteins placed by automatic annotation (unreviewed entries).

Sub-pathway: 4-amino-2-methyl-5-diphosphomethylpyrimidine from 5-amino-1-(5-phospho-D-ribosyl)imidazole
Step 2 of 3: hydroxymethylpyrimidine kinase (EC 2.7.1.49); phosphooxymethylpyrimidine kinase (EC 2.7.4.7). Genes: B1H18_33530 (A0A1V3ZZX0)
  4-amino-5-hydroxymethyl-2-methylpyrimidine + ATP = 4-amino-2-methyl-5-(phosphooxymethyl)pyrimidine + ADP + H(+) [RHEA:23096]
  4-amino-2-methyl-5-(phosphooxymethyl)pyrimidine + ATP = 4-amino-2-methyl-5-(diphosphooxymethyl)pyrimidine + ADP [RHEA:19893]

Sub-pathway: thiamine phosphate from 4-amino-2-methyl-5-diphosphomethylpyrimidine and 4-methyl-5-(2-phosphoethyl)-thiazole
Step 1 of 1: thiamine phosphate synthase (EC 2.5.1.3). Genes: thiE (B1H18_18085, A0A1V4A7V8)
  2-[(2R,5Z)-2-carboxy-4-methylthiazol-5(2H)-ylidene]ethyl phosphate + 4-amino-2-methyl-5-(diphosphooxymethyl)pyrimidine + 2 H(+) = thiamine phosphate + CO2 + diphosphate [RHEA:47844]
  2-(2-carboxy-4-methylthiazol-5-yl)ethyl phosphate + 4-amino-2-methyl-5-(diphosphooxymethyl)pyrimidine + 2 H(+) = thiamine phosphate + CO2 + diphosphate [RHEA:47848]
  4-methyl-5-(2-phosphooxyethyl)-thiazole + 4-amino-2-methyl-5-(diphosphooxymethyl)pyrimidine + H(+) = thiamine phosphate + diphosphate [RHEA:22328]

Sub-pathway: thiamine diphosphate from thiamine phosphate
Step 1 of 1: thiamine-phosphate kinase (EC 2.7.4.16). Genes: thiL (B1H18_33525, A0A1V3ZZH7)
  thiamine phosphate + ATP = thiamine diphosphate + ADP [RHEA:15913]

Not placed at a step:
Member: glycine oxidase (EC 1.4.3.19). Genes: B1H18_18100 (A0A1V4A780)
  glycine + O2 + H2O = glyoxylate + H2O2 + NH4(+) [RHEA:11532]
Member: phosphomethylpyrimidine synthase (EC 4.1.99.17). Genes: thiC (B1H18_14850, A0A1V4A8K9)
  5-amino-1-(5-phospho-beta-D-ribosyl)imidazole + S-adenosyl-L-methionine = 4-amino-2-methyl-5-(phosphooxymethyl)pyrimidine + CO + 5'-deoxyadenosine + formate + L-methionine + 3 H(+) [RHEA:24840]
Member: thiazole synthase (EC 2.8.1.10). Genes: thiG (B1H18_18110, A0A1V4A797)
  [ThiS sulfur-carrier protein]-C-terminal-Gly-aminoethanethioate + 2-iminoacetate + 1-deoxy-D-xylulose 5-phosphate = [ThiS sulfur-carrier protein]-C-terminal Gly-Gly + 2-[(2R,5Z)-2-carboxy-4-methylthiazol-5(2H)-ylidene]ethyl phosphate + 2 H2O + H(+) [RHEA:26297]
